Fructose and mannose metabolism in Exiguobacterium marinum ERR2221224
Subsystem of AGORA2 Exiguobacterium marinum ERR2221224, a genome-scale metabolic model of Exiguobacterium marinum ERR2221224, version 2.01. It holds 5 reactions and 5 genes.

reaction | equation | compartment | EC | gene rule | PMID
D-Fructose 1-Phosphate D-Glyceraldehyde-3-Phosphate-Lyase | D-Fructose 1-phosphate <=> Dihydroxyacetone phosphate + D-Glyceraldehyde | cytosol | 4.1.2.13 | ERR2221224.contigs.RAST.CDS.1559 | -
mannitol-1-phosphate 5-dehydrogenase | D-Mannitol 1-phosphate + Nicotinamide adenine dinucleotide <=> D-Fructose 6-phosphate + proton + Nicotinamide adenine dinucleotide - reduced | cytosol | 1.1.1.17 | ERR2221224.contigs.RAST.CDS.1997 | -
Phosphomannomutase | D-Mannose 1-phosphate <=> D-Mannose 6-phosphate | cytosol | 5.4.2.8 | ERR2221224.contigs.RAST.CDS.2129 | -
xylose isomerase | D-glucose <=> D-Fructose | cytosol | 5.3.1.5 | ERR2221224.contigs.RAST.CDS.1062 | -
Hexokinase (D-Fructose:ATP) | ATP + D-Fructose => ADP + D-Fructose 6-phosphate + proton | cytosol | 2.7.1.1, 2.7.1.4 | ERR2221224.contigs.RAST.CDS.2223 | -

Genes: ERR2221224.contigs.RAST.CDS.1559, ERR2221224.contigs.RAST.CDS.2223, ERR2221224.contigs.RAST.CDS.1997, ERR2221224.contigs.RAST.CDS.2129, ERR2221224.contigs.RAST.CDS.1062